Protein translocation > nucleus > nucleocytoplasmic transport > cargo receptor activities > export karyopherin (XPO7)
Saccharum spontaneum, MapMan bin assignment (PLAZA 5.0)

Identifier: 23.5.1.2.14
Parent bin: Protein translocation > nucleus > nucleocytoplasmic transport > cargo receptor activities

Genes assigned to this bin (2):
- Sspon.08G0012420-1A
- Sspon.08G0012420-2B
